Organism: Thermospira aquatica F1F22, genome GCF_023525255.1 (Spirochaetota); 1 of 5 orthologous groups of one pathway present.

- Lpd, Dihydrolipoyl dehydrogenase (COG1249; EC 1.8.1.4): KDW03_RS11960 (WP_271435304.1, 443 aa)
Not found in this genome: GcvP1 (COG0403), GcvP2 (COG1003), GcvT (COG0404), GcvH (COG0509)

Pathway or system: Glycine cleavage.
